# alpha-Linolenic acid metabolism - Shewanella glacialimarina
KEGG pathway sgla00592
Organism: Shewanella glacialimarina (Prokaryotes > Bacteria > other Gammaproteobacteria > Shewanella)
Projected from a reference pathway through KEGG orthologs, so not all of it need apply to this organism.
Class: Metabolism > Lipid metabolism

Reactions:
  3-Oxo-OPC8-CoA => OPC6-CoA. OPC6-CoA + Acetyl-CoA <=> CoA + 3-Oxo-OPC8-CoA (R07891, EC 2.3.1.16). Catalysed by acetyl-CoA acyltransferase: fadA (FJ709_00075), fadI (FJ709_05665).
  3-Oxo-OPC6-CoA => OPC4-CoA. OPC4-CoA + Acetyl-CoA <=> CoA + 3-Oxo-OPC6-CoA (R07895, EC 2.3.1.16). Catalysed by acetyl-CoA acyltransferase: fadA, fadI.
  3-Oxo-OPC4-CoA => (+)-7-Isojasmonic acid CoA. (+)-7-Isojasmonic acid CoA + Acetyl-CoA <=> CoA + 3-Oxo-OPC4-CoA (R07899, EC 2.3.1.16). Catalysed by acetyl-CoA acyltransferase: fadA, fadI.
  Phosphatidylcholine => (9Z,12Z,15Z)-Octadecatrienoic acid. Phosphatidylcholine + H2O <=> 1-Acyl-sn-glycero-3-phosphocholine + (9Z,12Z,15Z)-Octadecatrienoic acid (R07859, EC 3.1.1.4). Catalysed by phospholipase A1/A2: FJ709_03415.
  Phosphatidylcholine => (9Z,12Z,15Z)-Octadecatrienoic acid. Phosphatidylcholine + H2O <=> 2-Acyl-sn-glycero-3-phosphocholine + (9Z,12Z,15Z)-Octadecatrienoic acid (R07860, EC 3.1.1.32). Catalysed by phospholipase A1/A2: FJ709_03415.

Compounds on the reference map, across all species:
Phosphatidylcholine; (9S,13S,15Z)-12-Oxophyto-10,15-dienoate; (9Z,15Z)-(13S)-12,13-Epoxyoctadeca-9,11,15-trienoic acid; (9S,13S,15Z)-12-Oxo-10,11-dihydrophyto-15-enoate; 13(S)-HPOT; (9Z,12Z,15Z)-Octadecatrienoic acid; (-)-Jasmonic acid; 3-Hexenol; Methyl jasmonate; Stearidonic acid; Traumatic acid; Traumatin; 3-Hexenal; 12-Oxo-9(Z)-dodecenoic acid; 13(S)-HOT; (+)-7-Isojasmonic acid; (+)-7-Isomethyljasmonate; Etherolenic acid; Colnelenic acid; 9(S)-HPOT; 9-Oxononanoic acid; 3,6-Nonadienal; 9,10-EOT; 10-OPDA; 9(S)-HOT; OPC8-CoA; trans-2-Enoyl-OPC8-CoA; 3-Oxo-OPC8-CoA; OPC6-CoA; trans-2-Enoyl-OPC6-CoA; 3-Oxo-OPC6-CoA; OPC4-CoA; trans-2-Enoyl-OPC4-CoA; 3-Oxo-OPC4-CoA; (+)-7-Isojasmonic acid CoA; 2(R)-HPOT; 2(R)-HOT; Heptadecatrienal; Norlinolenic acid; Volicitin; 17-Hydroxylinolenic acid; (3Z)-Hex-3-en-1-yl acetate; 9-Hydroxy-12-oxo-10(E),15(Z)-octadecadienoic acid; 9-Hydroxy-12-oxo-15(Z)-octadecenoic acid
